LPS O-antigen biosynthesis in Vibrio rumoiensis 1S-45

Class: Bacterial outer membrane biogenesis. Proteins placed by automatic annotation (unreviewed entries).

Member: dTDP-4-dehydrorhamnose reductase (EC 1.1.1.133). Genes: A1QC_13475 (A0A1E5DZ84)
  dTDP-beta-L-rhamnose + NADP(+) = dTDP-4-dehydro-beta-L-rhamnose + NADPH + H(+) [RHEA:21796]
Member: UDP-N-acetylglucosamine--undecaprenyl-phosphate N-acetylglucosaminephosphotransferase (EC 2.7.8.33). Genes: wecA (A1QC_14020, A0A1E5E671)
  di-trans,octa-cis-undecaprenyl phosphate + UDP-N-acetyl-alpha-D-glucosamine = N-acetyl-alpha-D-glucosaminyl-di-trans,octa-cis-undecaprenyl diphosphate + UMP [RHEA:28090]
